A KEGG organism pathway
Organism: Xanthomonas cannabis DAR41331
Projected from a reference pathway through KEGG orthologs, so not all of it need apply to this organism.
Only part of this genome's gene assignments is listed here.

[Reactions]
L-Phenylalanine => 2-Phenylacetamide. L-Phenylalanine + Oxygen <=> 2-Phenylacetamide + CO2 (R00698, EC 1.11.1.21). Catalysed by catalase-peroxidase: katG (RZV17_06495).

The pathway described above: Phenylalanine metabolism - Xanthomonas cannabis DAR41331
KEGG pathway xcd00360
Class: Metabolism > Amino acid metabolism
